Ethanolamine degradation in Clostridium ragsdalei P11

Class: Amine and polyamine degradation. Proteins placed by automatic annotation (unreviewed entries).

Member: ethanolamine ammonia-lyase (EC 4.3.1.7). Genes: eutB_2 (CLRAG_15820, A0A1A6AVS6), eutC_2 (CLRAG_15810, A0A1A6AVY8), eutC_1 (CLRAG_02960, A0A1A6B3B7), eutB_1 (CLRAG_02970, A0A1A6B3D9)
  ethanolamine = acetaldehyde + NH4(+) [RHEA:15313]
